One subsystem of 371142.5 (emmamglass/ProbioticsAndWomensHealth), a genome-scale metabolic model of Sphingobacterium daejeonense: 9 reactions and 8 genes.
The model file names no subsystems; reactions are grouped by the subsystem or pathway that their identifiers have in BiGG, VMH, KEGG or MetaCyc, so a group may be only a fragment of its pathway.
The model names genes by KEGG entries, such as sdj:NCTC13534_03438. These are probably homologs, not this organism's own genes.

reaction | equation | compartment | EC | gene rule | PMID
1-Aminocyclopropane-1-Carboxylate Deaminase | 1-Aminocyclopropane-1-carboxylate + H2O <=> NH3 + 2-Oxobutyrate | cytosol | 3.5.99.7, 4.1.99.4- | sdj:NCTC13534_03438 | -
ATP:propanoate adenyltransferase | Propionate + ATP => Propionyladenylate + PPi | cytosol | 6.2.1.1, 6.2.1.17 | sdj:NCTC13534_00607 | -
Propionyladenylate:Coa Propionyltransferase | CoA + Propionyladenylate <=> AMP + H+ + Propionyl-CoA | cytosol | 6.2.1.1, 6.2.1.17 | sdj:NCTC13534_00607 | -
Propanoyl-Coa:Oxaloacetate C-Propanoyltransferase | Oxaloacetate + H2O + Propionyl-CoA => 2-Methylcitrate + CoA + H+ | cytosol | 2.3.3.5, 4.1.3.31 | sdj:NCTC13534_01529 | -
2-Hydroxybutane-1,2,3-tricarboxylate hydro-lyase | 2-Methylcitrate <=> H2O + cis-2-Methylaconitate | cytosol | 4.2.1.79 | sdj:NCTC13534_01528 | -
2-Methylisocitrate Dehydratase | cis-2-Methylaconitate + H2O <=> Methylisocitrate | cytosol | 4.2.1.99 | sdj:NCTC13534_01414 | -
(2S,3R)-3-Hydroxybutane-1,2,3-tricarboxylate pyruvate-lyase | Methylisocitrate <=> Pyruvate + Succinate | cytosol | 4.1.3.30 | sdj:NCTC13534_01530 | -
Glycerone-Phosphate Phosphate-Lyase (Methylglyoxal-Forming) | Glycerone-phosphate => Phosphate + 2-Oxopropanal | cytosol | 4.2.3.3 | sdj:NCTC13534_02783 | -
ATP:propanoate phosphotransferase | ATP + Propionate <=> Propionyl phosphate + ADP | cytosol | 2.7.2.1, 2.7.2.15 | achr:C2U31_11105 | -

Subsystem: Propanoate metabolism